1-deoxy-D-xylulose 5-phosphate biosynthesis in Anaerotruncus colihominis

Class: Metabolic intermediate biosynthesis. Proteins placed by automatic annotation (unreviewed entries).

Sub-pathway: 1-deoxy-D-xylulose 5-phosphate from D-glyceraldehyde 3-phosphate and pyruvate
Step 1 of 1: 1-deoxy-D-xylulose-5-phosphate synthase (EC 2.2.1.7). Genes: dxs (B5F11_02795, A0A1Y4NAR3), dxs (D0435_05735, A0A845QJ72)
  D-glyceraldehyde 3-phosphate + pyruvate + H(+) = 1-deoxy-D-xylulose 5-phosphate + CO2 [RHEA:12605]
